# Nucleotide metabolism > purines > salvage pathway > hypoxanthine/guanine phosphoribosyltransferase

Organism: Zostera marina
Source: MapMan bin assignment (PLAZA 5.0)

Genes assigned to this bin (1):
- Zosma01g05800

Identifier: 6.1.3.2
Parent bin: Nucleotide metabolism > purines > salvage pathway
